Lysine biosynthesis in unclassified Acholeplasmatales (metagenomic species pangenome msp_1661)
Subsystem of Gut microbiome atlas model msp_1661, a genome-scale metabolic model of unclassified Acholeplasmatales (metagenomic species pangenome msp_1661). It holds 11 reactions.
The model file names no subsystems; reactions are grouped by the subsystem or pathway that their identifiers have in BiGG, VMH, KEGG or MetaCyc, so a group may be only a fragment of its pathway.

- H2O + N-acetyl-LL-2,6-diaminopimelate → Acetate + LL-2,6-Diaminopimelate in the cytosol. N6-Acetyl-LL-2,6-diaminoheptanedioate amidohydrolase (EC 3.5.1.47), no gene assigned.
- H2O + N-Succinyl-L-2,6-diaminopimelate ⇌ Succinate + LL-2,6-Diaminopimelate in the cytosol. N-Succinyl-LL-2,6-diaminoheptanedioate amidohydrolase (EC 3.5.1.18), no gene assigned.
- LL-2,6-Diaminopimelate ⇌ meso-2,6-Diaminopimelate in the cytosol. LL-2,6-Diaminoheptanedioate 2-epimerase (EC 5.1.1.7), no gene assigned.
- H+ + meso-2,6-Diaminopimelate → CO2 + L-Lysine in the cytosol. meso-2,6-Diaminoheptanedioate carboxy-lyase (EC 4.1.1.20), no gene assigned.
- ATP + meso-2,6-Diaminopimelate + UDP-N-acetylmuramoyl-L-alanyl-D-glutamate → ADP + Phosphate + H+ + UDP-N-acetylmuramoyl-L-alanyl-D-gamma-glutamyl-meso-2-6-diaminopimelate in the cytosol. UDP-N-acetylmuramoyl-L-alanyl-D-glutamate:meso-2,6- (EC 6.3.2.13), no gene assigned.
- ATP + Ala-Ala + UDP-N-acetylmuramoyl-L-alanyl-D-gamma-glutamyl-meso-2-6-diaminopimelate → ADP + Phosphate + H+ + UDP-N-acetylmuramoyl-L-alanyl-D-glutamyl-6-carboxy-L-lysyl-D-alanyl- D-alanine in the cytosol. UDP-N-acetylmuramoyl-L-alanyl-D-glutamyl-meso-2,6- (EC 6.3.2.10, 6.3.2.15), no gene assigned.
- CoA + N-Succinyl-L-2-amino-6-oxopimelate → H2O + Succinyl-CoA + tetrahydrodipicolinate in the cytosol. Succinyl-CoA:2,3,4,5-tetrahydropyridine-2,6-dicarboxylate (EC 2.3.1.117), no gene assigned.
- NAD + tetrahydrodipicolinate ⇌ NADH + H+ + Dihydrodipicolinate in the cytosol. 2,3,4,5-Tetrahydrodipicolinate:NAD+ oxidoreductase (EC 1.3.1.26), no gene assigned.
- NADP + tetrahydrodipicolinate ⇌ NADPH + H+ + Dihydrodipicolinate in the cytosol. 2,3,4,5-Tetrahydrodipicolinate:NADP+ oxidoreductase (EC 1.3.1.26), no gene assigned.
- H2O + Acetyl-CoA + tetrahydrodipicolinate ⇌ CoA + L-2-Acetamido-6-oxopimelate in the cytosol. Acetyl-CoA:L-2,3,4,5-tetrahydrodipicolinate N2-acetyltransferase (EC 2.3.1.89), no gene assigned.
- 2-Oxoglutarate + N-acetyl-LL-2,6-diaminopimelate ⇌ L-Glutamate + L-2-Acetamido-6-oxopimelate in the cytosol. Acetyl-L,L-diaminopimelate aminotransferase (EC 2.6.1.-), no gene assigned.